Siroheme biosynthesis in Aspergillus piperis CBS 112811

Class: Porphyrin-containing compound metabolism. Proteins placed by automatic annotation (unreviewed entries).

Sub-pathway: sirohydrochlorin from precorrin-2
Step 1 of 1: precorrin-2 dehydrogenase (EC 1.3.1.76). Genes: BO85DRAFT_17365 (A0A8G1RDA0)
  precorrin-2 + NAD(+) = sirohydrochlorin + NADH + 2 H(+) [RHEA:15613]
